Metabolic network bigg_iMM1415 of Mus musculus (Mouse): one group of reactions.

- NADH:cob(III)alamine oxidoreductase (CBL2OR): 2 Aquacob(III)alamin + NADH => 2 Vitamin B12r + NAD(+) + H(+) + 2 H2O [cytoplasm]

Group: Oxidoreductases: oxidizing metal ions (EC 1.16)
